One subsystem of Gut microbiome atlas model msp_0765, a genome-scale metabolic model of unclassified Prevotellaceae (metagenomic species pangenome msp_0765): 3 reactions.
The model file names no subsystems; reactions are grouped by the subsystem or pathway that their identifiers have in BiGG, VMH, KEGG or MetaCyc, so a group may be only a fragment of its pathway.

1. L-Aspartate 1-carboxy-lyase, EC 4.1.1.11, 4.1.1.15
   L-Aspartate + H+ -> CO2 + beta-Alanine  (cytosol)

2. (R)-Pantoate:beta-alanine ligase (AMP-forming), EC 6.3.2.1
   ATP + beta-Alanine + Pantoate -> PPi + AMP + PAN  (cytosol)

3. Propanoyl-CoA:(acceptor) 2,3-oxidoreductase, EC 1.3.99.3
   Acrylyl-CoA + FADH2 -> FAD + Propionyl-CoA  (cytosol)

Subsystem: beta-Alanine metabolism